One subsystem of Roseitalea-porphyridii (paromita98/RECONSTRUCTION-OF-GENOME-SCALE-METABOLIC-MODEL), a genome-scale metabolic model of Roseitalea porphyridii: 4 reactions.

- H2O + NAD + D-Galacturonate <=> 2 H+ + NADH + D-Mucic acid in the cytosol. D-galacturonate:NAD+ 1-oxidoreductase (EC 1.1.1.203, 1.2.1.35), no gene assigned.
- H2O + NAD + galacturonate <=> 2 H+ + NADH + D-Mucic acid in the cytosol. D-galacturonate:NAD+ 1-oxidoreductase (EC 1.1.1.203, 1.2.1.35), no gene assigned.
- H2O + NAD + Glucuronate <=> 2 H+ + NADH + Glucarate in the cytosol. D-glucuronate:NAD+ 1-oxidoreductase (EC 1.1.1.203, 1.2.1.35), no gene assigned.
- H2O + NAD + beta-D-Glucuronic acid <=> 2 H+ + NADH + Glucarate in the cytosol. D-glucuronate:NAD+ 1-oxidoreductase (EC 1.1.1.203, 1.2.1.35), no gene assigned.

Subsystem: D-glucuronate degradation III